Organism: Parazoarcus communis. Proteins placed by automatic annotation (unreviewed entries).

Sub-pathway: succinyl-CoA from propanoyl-CoA
Step 1 of 3: propionyl-CoA carboxylase (EC 6.4.1.3). Genes: accC (CEW83_12810, A0A2U8GR73)
  propanoyl-CoA + hydrogencarbonate + ATP = (S)-methylmalonyl-CoA + ADP + phosphate + H(+) [RHEA:23720]

Pathway: propanoyl-CoA degradation (metabolic intermediate metabolism) in Parazoarcus communis.
